Pathway: ABC transporters - Burkholderia pseudomultivorans
KEGG pathway bpsl02010
Organism: Burkholderia pseudomultivorans (Prokaryotes > Bacteria > Betaproteobacteria > Burkholderia)
Genes are placed on KEGG's reference pathway by orthology. The organism may not use every step.
Class: Environmental Information Processing > Membrane transport

## Interactions and regulation (reference wiring, genes placed by orthology)
Key: -> activation, -| inhibition, => induced expression, =| repressed expression, --- binding, -+- dissociation, ..> indirect effect, -/- lost interaction, ... state change.
Sulfate/Thiosulfate is linked to the complex of WS57_26520 [cysA] + WS57_26515 [cysW] + WS57_26510 [cysU] + WS57_33510 [cysP] (relation type not given)
Orthophosphate is linked to the complex of WS57_24230 [pstB] + pstA + pstC + WS57_24215 [pstS] (relation type not given)
L-Lysine/L-Arginine/L-Ornithine is linked to the complex of WS57_01190 [argT] group (WS57_01190 [argT], WS57_01260 [argT], WS57_09690 [argT], WS57_10205 [argT], WS57_13570 [argT], WS57_16050 [argT], WS57_17290 [argT], WS57_21645 [argT], WS57_23525 [argT]) + WS57_10200 [hisQ]/WS57_23460 [hisQ]/WS57_30765 [hisQ] + WS57_10195 [hisM]/WS57_23465 [hisM]/WS57_30770 [hisM] + WS57_10190 [hisP]/WS57_23470 [hisP]/WS57_30775 [hisP] (relation type not given)
L-Glutamine is linked to the complex of glnQ + glnP + glnH (relation type not given)
L-Histidine is linked to the complex of WS57_10190 [hisP]/WS57_23470 [hisP]/WS57_30775 [hisP] + WS57_10200 [hisQ]/WS57_23460 [hisQ]/WS57_30765 [hisQ] + WS57_10195 [hisM]/WS57_23465 [hisM]/WS57_30770 [hisM] + WS57_00420 [hisJ]/WS57_11060 [hisJ]/WS57_30760 [hisJ] (relation type not given)
Capsular polysaccharide is linked to the complex of WS57_21300 [kpsM] + WS57_21305 [kpsT] + WS57_21290 [kpsE] (relation type not given)
Lipopolysaccharide is linked to WS57_21790 [wzm] (relation type not given)
Taurine is linked to the complex of WS57_33170 [tauB] + WS57_33165 [tauC] + WS57_33175 [tauA] (relation type not given)
Alkanesulfonate is linked to the complex of WS57_07150 [ssuB] group (WS57_07150 [ssuB], WS57_08505 [ssuB], WS57_13170 [ssuB], WS57_26340 [ssuB], WS57_28445 [ssuB]) + WS57_07145 [ssuC] group (WS57_07145 [ssuC], WS57_08495 [ssuC], WS57_08500 [ssuC], WS57_11130 [ssuC], WS57_11135 [ssuC], WS57_13165 [ssuC], WS57_26335 [ssuC], WS57_28440 [ssuC]) + WS57_04955 [ssuA] group (WS57_04955 [ssuA], WS57_06280 [ssuA], WS57_07140 [ssuA], WS57_07160 [ssuA], WS57_08480 [ssuA], WS57_08490 [ssuA], WS57_08530 [ssuA], WS57_10790 [ssuA], WS57_11125 [ssuA], WS57_13175 [ssuA], WS57_14510 [ssuA], WS57_17915 [ssuA], WS57_18645 [ssuA], WS57_26205 [ssuA], WS57_28435 [ssuA]) (relation type not given)
L-Glutamate/L-Aspartate is linked to the complex of artP + WS57_20775 [gltJ] + WS57_20780 [gltK] + WS57_20770 [gltI]/WS57_29580 [gltI] (relation type not given)
Octopine/Nopaline is linked to the complex of WS57_17330 [occP] + WS57_17320 [occQ] + WS57_17325 [occM] + WS57_17305 [occT] (relation type not given)
Lipo-oligosaccharide is linked to the complex of WS57_26480 [nodI] + WS57_26475 [nodJ] (relation type not given)
Fe3+ is linked to the complex of WS57_07190 [afuC] group (WS57_07190 [afuC], WS57_21675 [afuC], WS57_23780 [afuC], WS57_34560 [afuC]) + WS57_07185 [afuB] group (WS57_07185 [afuB], WS57_21680 [afuB], WS57_23785 [afuB], WS57_34565 [afuB]) + WS57_07180 [afuA] group (WS57_07180 [afuA], WS57_21685 [afuA], WS57_23790 [afuA], WS57_34555 [afuA]) (relation type not given)
Molybdate is linked to the complex of WS57_09610 [modC] + WS57_09605 [modB] + WS57_09155 [modA]/WS57_09600 [modA]/WS57_17830 [modA] (relation type not given)
L-Cystine is linked to the complex of artP + WS57_03800 [tcyB]/WS57_26275 [tcyB] + WS57_03805 [tcyA]/WS57_19780 [tcyA]/WS57_26280 [tcyA] (relation type not given)
Lipoprotein is linked to the complex of WS57_29150 [lolD] + WS57_29155 [lolC_E_F] (relation type not given)
Putrescine is linked to the complex of WS57_11595 [potI]/WS57_27110 [potI]/WS57_33785 [potI] + WS57_11605 [potG]/WS57_27120 [potG]/WS57_33775 [potG] + WS57_11480 [potF] group (WS57_11480 [potF], WS57_17800 [potF], WS57_27125 [potF], WS57_33770 [potF]) + WS57_11600 [potH]/WS57_27115 [potH]/WS57_33780 [potH] (relation type not given)
2-Aminoethylphosphonate is linked to the complex of WS57_01640 [phnV] + WS57_01630 [phnT] + WS57_01625 [phnS] + WS57_01635 [phnU] (relation type not given)
Lipopolysaccharide is linked to the complex of WS57_32705 [lptB] + WS57_31085 [lptG] + WS57_31080 [lptF] (relation type not given)
Maltose/Maltodextrin is linked to WS57_00230 [malK] group (WS57_00230 [malK], WS57_12570 [malK], WS57_31735 [malK], WS57_22355 [msmX]) (relation type not given)
Betaine/Choline/L-Proline is linked to the complex of WS57_02045 [proV] + WS57_02050 [proW] + WS57_02060 [proX] group (WS57_02060 [proX], WS57_02625 [proX], WS57_02670 [proX], WS57_02745 [proX]) (relation type not given)
Betaine/Choline/L-Proline is linked to the complex of WS57_02205 [opuA]/WS57_11585 [opuA] + WS57_02200 [opuBD] group (WS57_02200 [opuBD], WS57_02210 [opuBD], WS57_11570 [opuBD], WS57_11580 [opuBD]) + WS57_02215 [opuC]/WS57_11575 [opuC] (relation type not given)
Galactose oligosaccharide/Cyclomaltodextrin/Maltodextrin is linked to WS57_00230 [malK] group (relation type not given)
L-Valine/L-Leucine/L-Isoleucine is linked to the complex of livF group (livF, WS57_17435 [livG], WS57_02385 [livF], WS57_10805 [livF], WS57_13410 [livF], WS57_13445 [livF], WS57_25320 [livF], WS57_31260 [livF]) + livG group (livG, WS57_13440 [livG], WS57_17435 [livG], WS57_02380 [livG], WS57_10810 [livG], WS57_13405 [livG], WS57_25315 [livG], WS57_31265 [livG]) + livM group (livM, WS57_10815 [livH], WS57_02375 [livM], WS57_13425 [livM], WS57_13440 [livG], WS57_17435 [livG], WS57_25310 [livM], WS57_31270 [livM]) + WS57_02370 [livH] group (WS57_02370 [livH], WS57_02910 [livH], WS57_10815 [livH], WS57_13420 [livH], WS57_13435 [livH], WS57_17430 [livH], WS57_25305 [livH], WS57_31275 [livH]) + WS57_01585 [livK] group (WS57_01585 [livK], WS57_02365 [livK], WS57_02905 [livK], WS57_07470 [livK], WS57_07925 [livK], WS57_10070 [livK], WS57_10820 [livK], WS57_11275 [livK], WS57_12090 [livK], WS57_13415 [livK], WS57_13430 [livK], WS57_13545 [livK], WS57_13930 [livK], WS57_17425 [livK], WS57_18340 [livK], WS57_23410 [livK], WS57_30085 [livK], WS57_31130 [livK]) (relation type not given)
Melibiose/Raffinose/Isomaltotriose is linked to WS57_22355 [msmX] (relation type not given)
Mannitol/D-Sorbitol is linked to the complex of WS57_00230 [malK] group + WS57_31745 [smoG] + WS57_31750 [smoF] + WS57_31755 [smoE] (relation type not given)
D-Methionine is linked to the complex of WS57_01455 [metN]/WS57_22845 [metN] + WS57_01460 [metI]/WS57_22850 [metI] + WS57_01180 [metQ] group (WS57_01180 [metQ], WS57_01445 [metQ], WS57_11010 [metQ], WS57_22855 [metQ], WS57_32920 [metQ]) (relation type not given)
Urea is linked to the complex of WS57_21940 [urtE] + WS57_21945 [urtD] + WS57_21950 [urtC] + WS57_21955 [urtB] + WS57_21960 [urtA] (relation type not given)
Sucrose/Maltose/alpha,alpha-Trehalose is linked to WS57_22355 [msmX] (relation type not given)
Oligopeptide is linked to the complex of WS57_00785 [oppF] + oppD + WS57_00775 [oppC] + oppB + WS57_00765 [oppA] (relation type not given)
Dipeptide/Heme/5-Aminolevulinate is linked to the complex of WS57_34000 [dppF] + dppD + WS57_34010 [dppC] + WS57_34015 [dppB] + WS57_08520 [dppA]/WS57_33380 [dppA]/WS57_34020 [dppA] (relation type not given)
alpha,alpha-Trehalose/Maltose is linked to the complex of WS57_00230 [malK]/WS57_12570 [malK]/WS57_31735 [malK] + WS57_12575 [thuG] + WS57_12580 [thuF] + WS57_12585 [thuE] (relation type not given)
Glutathione is linked to the complex of WS57_07570 [gsiA] + WS57_07555 [gsiD] + WS57_07560 [gsiC] + WS57_07565 [gsiB] (relation type not given)
Cellobiose is linked to WS57_22355 [msmX] (relation type not given)
alpha-1,5-L-Arabinobiose/alpha-1,5-L-Arabinotriose/alpha-1,5-L-Arabinotetraose is linked to WS57_22355 [msmX] (relation type not given)
Chitobiose is linked to WS57_22355 [msmX] (relation type not given)
Phospholipid is linked to the complex of WS57_19570 [mlaF]/WS57_33240 [mlaF] + WS57_19575 [mlaE]/WS57_33245 [mlaE] + WS57_00145 [mlaC]/WS57_19590 [mlaC] + WS57_19580 [mlaD]/WS57_33235 [mlaD] + WS57_19595 [mlaB] (relation type not given)
Fe(III)hydroxamate is linked to the complex of WS57_26675 [fhuD] + WS57_26665 [fhuB] + WS57_26660 [fhuC] (relation type not given)
D-Glucose/D-Mannose is linked to the complex of WS57_22355 [msmX] + WS57_22350 [gtsC] + WS57_22345 [gtsB] + WS57_22340 [gtsA] (relation type not given)
L-Arabinose is linked to the complex of araG + araH + WS57_00275 [araF]/WS57_20545 [araF] (relation type not given)
D-Xylose is linked to the complex of WS57_16525 [xylG] + WS57_16520 [xylH] + WS57_16530 [xylF] (relation type not given)
AI-2/D-Ribose/D-Xylose is linked to the complex of WS57_04120 [rbsA] group (WS57_04120 [rbsA], WS57_14835 [rbsA], WS57_26180 [rbsA], WS57_26535 [rbsA]) + WS57_04125 [rbsC] group (WS57_04125 [rbsC], WS57_14840 [rbsC], WS57_26175 [rbsC], WS57_26540 [rbsC]) + WS57_04115 [rbsB] group (WS57_04115 [rbsB], WS57_14845 [rbsB], WS57_26170 [rbsB], WS57_26530 [rbsB]) (relation type not given)
D-Galactofuranose is linked to the complex of WS57_16570 [ytfQ] + WS57_16565 [ytfR] + WS57_16555 [ytfT]/WS57_16560 [ytfT] (relation type not given)
sn-Glycerol 3-phosphate is linked to the complex of WS57_19490 [ugpC] + WS57_19485 [ugpE] + WS57_19480 [ugpA] + WS57_19475 [ugpB] (relation type not given)
myo-Inositol is linked to the complex of WS57_25355 [inositol transport system ATP-binding protein] + WS57_25360 [inositol transport system permease protein] + WS57_25350 [inositol transport system substrate-binding protein] (relation type not given)

## Genes
WS57_33510: thiosulfate transporter subunit [K02048]
WS57_26505: sulfate transporter subunit [K23163]
WS57_26510: sulfate transporter [K02046]
WS57_26515: sulfate ABC transporter permease [K02047]
WS57_26520: sulfate ABC transporter ATP-binding protein [K02045; EC 7.3.2.3]
WS57_33175: taurine ABC transporter substrate-binding protein [K15551]
WS57_33165: taurine ABC transporter permease [K15552]
WS57_33170: nitrate ABC transporter ATP-binding protein [K10831; EC 7.6.2.7]
WS57_04955: sulfonate ABC transporter substrate-binding protein [K15553]
WS57_06280: sulfonate ABC transporter substrate-binding protein [K15553]
WS57_07140: ABC transporter substrate-binding protein [K15553]
WS57_07160: sulfonate ABC transporter substrate-binding protein [K15553]
WS57_08480: nitrate ABC transporter substrate-binding protein [K15553]
WS57_08490: nitrate ABC transporter substrate-binding protein [K15553]
WS57_08530: ABC transporter substrate-binding protein [K15553]
WS57_10790: nitrate ABC transporter substrate-binding protein [K15553]
WS57_11125: nitrate ABC transporter substrate-binding protein [K15553]
WS57_13175: nitrate ABC transporter substrate-binding protein [K15553]
WS57_14510: sulfonate ABC transporter substrate-binding protein [K15553]
WS57_17915: sulfonate ABC transporter substrate-binding protein [K15553]
WS57_18645: ABC transporter substrate-binding protein [K15553]
WS57_26205: sulfonate ABC transporter substrate-binding protein [K15553]
WS57_28435: nitrate ABC transporter substrate-binding protein [K15553]
WS57_07145: sulfonate ABC transporter permease [K15554]
WS57_08495: sulfonate ABC transporter [K15554]
WS57_08500: taurine ABC transporter permease [K15554]
WS57_11130: ABC transporter permease [K15554]
WS57_11135: ABC transporter permease [K15554]
WS57_13165: ABC transporter permease [K15554]
WS57_26335: ABC transporter permease [K15554]
WS57_28440: ABC transporter permease [K15554]
WS57_07150: ABC transporter [K15555; EC 7.6.2.14]
WS57_08505: sulfonate ABC transporter ATP-binding protein [K15555; EC 7.6.2.14]
WS57_13170: mannosyltransferase [K15555; EC 7.6.2.14]
WS57_26340: aliphatic sulfonate ABC transporter ATP-binding protein [K15555; EC 7.6.2.14]
WS57_28445: sulfonate ABC transporter ATP-binding protein [K15555; EC 7.6.2.14]
WS57_09155: molybdenum ABC transporter substrate-binding protein [K02020]
WS57_09600: molybdate ABC transporter substrate-binding protein [K02020]
WS57_17830: molybdenum ABC transporter substrate-binding protein [K02020]
WS57_09605: molybdenum ABC transporter permease [K02018]
WS57_09610: ABC transporter ATP-binding protein [K02017; EC 7.3.2.5]
WS57_07180: iron ABC transporter substrate-binding protein [K02012]
WS57_21685: iron ABC transporter substrate-binding protein [K02012]
WS57_23790: iron ABC transporter substrate-binding protein [K02012]
WS57_34555: phosphonate ABC transporter substrate-binding protein [K02012]
WS57_07185: spermidine/putrescine ABC transporter permease [K02011]
WS57_21680: iron ABC transporter permease [K02011]
WS57_23785: iron ABC transporter permease [K02011]
WS57_34565: phosphonate ABC transporter permease [K02011]
WS57_07190: lipase [K02010; EC 7.2.2.7]
WS57_21675: sugar ABC transporter [K02010; EC 7.2.2.7]
WS57_23780: ABC transporter [K02010; EC 7.2.2.7]
WS57_34560: amino acid ABC transporter substrate-binding protein [K02010; EC 7.2.2.7]
WS57_11480: ABC transporter substrate-binding protein [K11073]
WS57_17800: ABC transporter substrate-binding protein [K11073]
WS57_27125: ABC transporter substrate-binding protein [K11073]
WS57_33770: ABC transporter substrate-binding protein [K11073]
WS57_11595: spermidine/putrescine ABC transporter permease [K11074]
WS57_27110: spermidine/putrescine ABC transporter permease [K11074]
WS57_33785: spermidine/putrescine ABC transporter permease [K11074]
WS57_11600: spermidine/putrescine ABC transporter permease [K11075]
WS57_27115: spermidine/putrescine ABC transporter permease [K11075]
WS57_33780: spermidine/putrescine ABC transporter permease [K11075]
WS57_11605: transporter [K11076; EC 7.6.2.16]
WS57_27120: transporter [K11076; EC 7.6.2.16]
WS57_33775: transporter [K11076; EC 7.6.2.16]
WS57_01625: 2-aminoethylphosphonate ABC transporter substrate-binding protein [K11081]
WS57_01640: phosphonate ABC transporter permease [K11082]
WS57_01635: phosphonate ABC transporter permease [K11083]
WS57_01630: 2-aminoethylphosphonate ABC transport system ATP-binding subunit PhnT [K11084]
WS57_02060: glycine/betaine ABC transporter substrate-binding protein [K02002]
WS57_02625: glycine/betaine ABC transporter substrate-binding protein [K02002]
WS57_02670: glycine/betaine ABC transporter substrate-binding protein [K02002]
WS57_02745: glycine/betaine ABC transporter substrate-binding protein [K02002]
WS57_02050: choline ABC transporter permease subunit [K02001]
WS57_02045: glycine betaine/L-proline ABC transporter ATP-binding protein [K02000; EC 7.6.2.9]
WS57_02215: ABC transporter [K05845]
WS57_11575: glycine/betaine ABC transporter substrate-binding protein [K05845]
WS57_02200: ABC transporter permease [K05846]
WS57_02210: ABC transporter permease [K05846]
WS57_11570: glycine/betaine ABC transporter permease [K05846]
WS57_11580: choline ABC transporter permease [K05846]
WS57_02205: amino acid ABC transporter ATP-binding protein [K05847; EC 7.6.2.9]
WS57_11585: glycine/betaine ABC transporter ATP-binding protein [K05847; EC 7.6.2.9]
WS57_00230: ABC transporter [K10111; EC 7.5.2.-]
WS57_12570: ABC transporter [K10111; EC 7.5.2.-]
WS57_31735: maltose/maltodextrin transporter ATP-binding protein [K10111; EC 7.5.2.-]
WS57_22355: sugar ABC transporter ATP-binding protein [K10112; EC 7.5.2.-]
WS57_31755: sugar ABC transporter substrate-binding protein [K10227]
WS57_31750: sugar ABC transporter permease [K10228]
WS57_31745: sugar ABC transporter permease [K10229]
WS57_12585: ABC transporter substrate-binding protein [K10236]
WS57_12580: ABC transporter permease [K10237]
WS57_12575: sugar ABC transporter permease [K10238]
WS57_00145: ABC transporter [K07323]
WS57_19590: toluene tolerance protein [K07323]
WS57_19580: outer membrane lipid asymmetry maintenance protein MlaD [K02067]
WS57_33235: ABC transporter substrate-binding protein [K02067]
WS57_19575: ABC transporter permease [K02066]
WS57_33245: ABC transporter permease [K02066]
WS57_19595: anti-anti-sigma factor [K07122]
WS57_19570: ABC transporter ATP-binding protein [K02065]
WS57_33240: ABC transporter ATP-binding protein [K02065]
WS57_22340: sugar ABC transporter substrate-binding protein [K17315]
WS57_22345: ABC transporter permease [K17316]
WS57_22350: sugar ABC transporter permease [K17317]
WS57_04115: LacI family transcriptional regulator [K10439]
WS57_14845: LacI family transcriptional regulator [K10439]
WS57_26170: ABC transporter [K10439]
WS57_26530: LacI family transcriptional regulator [K10439]
WS57_04125: sugar ABC transporter permease [K10440]
WS57_14840: ribose ABC transporter permease [K10440]
WS57_26175: ribose ABC transporter permease [K10440]
WS57_26540: ABC transporter permease [K10440]
WS57_04120: ribonucleotide-diphosphate reductase subunit alpha [K10441; EC 7.5.2.7]
WS57_14835: D-ribose transporter ATP-binding protein [K10441; EC 7.5.2.7]
WS57_26180: D-ribose transporter ATP-binding protein [K10441; EC 7.5.2.7]
WS57_26535: sugar ABC transporter ATP-binding protein [K10441; EC 7.5.2.7]
WS57_00275: sugar ABC transporter substrate-binding protein [K10537]
WS57_20545: sugar ABC transporter substrate-binding protein [K10537]
araH (WS57_00285): L-arabinose transporter permease [K10538]
araH (WS57_20555): L-arabinose transporter permease [K10538]
araG (WS57_00280): L-arabinose transporter ATP-binding protein [K10539; EC 7.5.2.12]
araG (WS57_20550): L-arabinose transporter ATP-binding protein [K10539; EC 7.5.2.12]
WS57_16570: LacI family transcriptional regulator [K23508]
WS57_16555: ABC transporter permease [K23509]
WS57_16560: sugar ABC transporter permease [K23509]
WS57_16565: sugar ABC transporter ATP-binding protein [K10820; EC 7.5.2.9]
WS57_16530: sugar ABC transporter substrate-binding protein [K10543]
WS57_16520: sugar ABC transporter permease [K10544]
WS57_16525: D-xylose ABC transporter ATP-binding protein [K10545; EC 7.5.2.10]
WS57_25350: rhizopine-binding protein [K17213]
WS57_25360: ABC transporter [K17214]
WS57_25355: D-ribose transporter ATP-binding protein [K17215]
WS57_19475: glycerol-3-phosphate ABC transporter substrate-binding protein [K05813]
WS57_19480: glycerol-3-phosphate transporter permease [K05814]
WS57_19485: glycerol-3-phosphate transporter [K05815]
WS57_19490: glycerol-3-phosphate ABC transporter ATP-binding protein [K05816; EC 7.6.2.10]
WS57_24215: phosphate ABC transporter substrate-binding protein [K02040]
pstC (WS57_24220): phosphate transporter permease subunit PstC [K02037]
pstA (WS57_24225): phosphate transporter permease subunit PtsA [K02038]
WS57_24230: phosphate ABC transporter ATP-binding protein [K02036; EC 7.3.2.1]
WS57_01190: ABC transporter substrate-binding protein [K10013]
WS57_01260: ABC transporter substrate-binding protein [K10013]
WS57_09690: ABC transporter substrate-binding protein [K10013]
WS57_10205: ABC transporter substrate-binding protein [K10013]
WS57_13570: ABC transporter substrate-binding protein [K10013]
WS57_16050: ABC transporter substrate-binding protein [K10013]
WS57_17290: ABC transporter substrate-binding protein [K10013]
WS57_21645: ABC transporter substrate-binding protein [K10013]
WS57_23525: ABC transporter substrate-binding protein [K10013]
WS57_10195: amino acid ABC transporter permease [K10015]
WS57_23465: amino acid ABC transporter permease [K10015]
WS57_30770: amino acid ABC transporter permease [K10015]
WS57_10200: histidine ABC transporter permease [K10016]
WS57_23460: histidine ABC transporter permease [K10016]
WS57_30765: histidine ABC transporter permease [K10016]
WS57_10190: amino acid transporter [K10017; EC 7.4.2.1]
WS57_23470: amino acid transporter [K10017; EC 7.4.2.1]
WS57_30775: amino acid transporter [K10017; EC 7.4.2.1]
WS57_00420: ABC transporter substrate-binding protein [K10014]
WS57_11060: ABC transporter substrate-binding protein [K10014]
WS57_30760: ABC transporter substrate-binding protein [K10014]
glnH (WS57_07995): glutamine ABC transporter substrate-bindnig protein [K10036]
glnP (WS57_07990): glutamine ABC transporter permease [K10037]
glnQ (WS57_07985): glutamine ABC transporter ATP-binding protein [K10038; EC 7.4.2.1]
WS57_20770: ABC transporter [K10001]
WS57_29580: ABC transporter [K10001]
WS57_20780: amino acid ABC transporter permease [K10002]
WS57_20775: amino acid ABC transporter permease [K10003]
artP (WS57_20785): arginine transporter ATP-binding subunit [K10004; EC 7.4.2.1]
WS57_17305: ABC transporter substrate-binding protein [K10018]
WS57_17325: ABC transporter permease [K10019]
WS57_17320: ABC transporter permease [K10020]
WS57_17330: amino acid transporter [K10021; EC 7.4.2.1]
WS57_03805: cysteine ABC transporter substrate-binding protein [K02424]
WS57_19780: cysteine ABC transporter substrate-binding protein [K02424]
WS57_26280: cysteine ABC transporter substrate-binding protein [K02424]
WS57_03800: ABC transporter permease [K10009]
WS57_26275: ABC transporter permease [K10009]
artP (WS57_03795): arginine transporter ATP-binding subunit [K10010; EC 7.4.2.1]
WS57_01585: branched chain amino acid ABC transporter substrate-binding protein [K01999]
WS57_02365: branched-chain amino acid ABC transporter substrate-binding protein [K01999]
WS57_02905: branched chain amino acid ABC transporter substrate-binding protein [K01999]
WS57_07470: amino acid ABC transporter substrate-binding protein [K01999]
WS57_07925: branched chain amino acid ABC transporter substrate-binding protein [K01999]
WS57_10070: branched chain amino acid ABC transporter substrate-binding protein [K01999]
WS57_10820: ABC transporter substrate-binding protein [K01999]
WS57_11275: branched chain amino acid ABC transporter substrate-binding protein [K01999]
WS57_12090: branched chain amino acid ABC transporter substrate-binding protein [K01999]
WS57_13415: ABC transporter permease [K01999]
WS57_13430: branched-chain amino acid ABC transporter substrate-binding protein [K01999]
WS57_13545: branched chain amino acid ABC transporter substrate-binding protein [K01999]
WS57_13930: branched chain amino acid ABC transporter substrate-binding protein [K01999]
WS57_17425: ABC transporter substrate-binding protein [K01999]
WS57_18340: branched chain amino acid ABC transporter substrate-binding protein [K01999]
WS57_23410: branched chain amino acid ABC transporter substrate-binding protein [K01999]
WS57_30085: ABC transporter permease [K01999]
WS57_31130: branched-chain amino acid ABC transporter substrate-binding protein [K01999]
WS57_02370: ABC transporter permease [K01997]
WS57_02910: branched-chain amino acid transporter permease subunit LivH [K01997]
WS57_10815: ABC transporter permease [K01997, K01998]
WS57_13420: ABC transporter permease [K01997]
WS57_13435: ABC transporter permease [K01997]
WS57_17430: ABC transporter permease [K01997]
WS57_25305: ABC transporter permease [K01997]
WS57_31275: ABC transporter permease [K01997]
WS57_02375: ABC transporter permease [K01998]
livM (WS57_02915): branched-chain amino acid ABC transporter permease [K01998]
WS57_13425: ABC transporter permease [K01998]
WS57_13440: hypothetical protein [K01995, K01998]
WS57_17435: ABC transporter ATP-binding protein [K01995, K01996, K01998]
WS57_25310: branched-chain amino acid ABC transporter permease [K01998]
WS57_31270: ABC transporter ATP-binding protein [K01998]
WS57_02380: ABC transporter ATP-binding protein [K01995]
livG (WS57_02920): ABC transporter ATP-binding protein [K01995]
WS57_10810: ABC transporter ATP-binding protein [K01995]
WS57_13405: ABC transporter ATP-binding protein [K01995]
WS57_25315: ABC transporter ATP-binding protein [K01995]
WS57_31265: ABC transporter ATP-binding protein [K01995]
WS57_02385: ABC transporter ATP-binding protein [K01996]
livF (WS57_02925): ABC transporter ATP-binding protein [K01996]
WS57_10805: ABC transporter ATP-binding protein [K01996]
WS57_13410: ABC transporter ATP-binding protein [K01996]
WS57_13445: ABC transporter ATP-binding protein [K01996]
WS57_25320: ABC transporter ATP-binding protein [K01996]
WS57_31260: ABC transporter ATP-binding protein [K01996]
WS57_01180: metal ABC transporter substrate-binding protein [K02073]
WS57_01445: methionine ABC transporter substrate-binding protein [K02073]
WS57_11010: metal ABC transporter substrate-binding protein [K02073]
WS57_22855: metal ABC transporter substrate-binding protein [K02073]
WS57_32920: metal ABC transporter substrate-binding protein [K02073]
WS57_01460: ABC transporter permease [K02072]
WS57_22850: DL-methionine transporter permease subunit [K02072]
WS57_01455: methionine ABC transporter ATP-binding protein [K02071]
WS57_22845: phosphate ABC transporter ATP-binding protein [K02071]
WS57_21960: branched-chain amino acid ABC transporter substrate-binding protein [K11959]
WS57_21955: urea ABC transporter permease [K11960]
WS57_21950: urea ABC transporter permease subunit UrtC [K11961]
WS57_21945: urea ABC transporter ATP-binding protein UrtD [K11962]
WS57_21940: urea ABC transporter ATP-binding subunit UrtE [K11963]
WS57_00765: peptide ABC transporter substrate-binding protein [K15580]
oppB (WS57_00770): oligopeptide transporter permease [K15581]
WS57_00775: peptide ABC transporter permease [K15582]
oppD (WS57_00780): oligopeptide transporter ATP-binding component [K15583]
WS57_00785: peptide ABC transporter ATP-binding protein [K10823]
WS57_08520: peptide ABC transporter substrate-binding protein [K12368]
WS57_33380: peptide ABC transporter substrate-binding protein [K12368]
WS57_34020: peptide ABC transporter substrate-binding protein [K12368]
WS57_34015: peptide ABC transporter permease [K12369]
WS57_34010: peptide transporter [K12370]
dppD (WS57_34005): peptide ABC transporter ATP-binding protein [K12371]
WS57_34000: peptide ABC transporter ATP-binding protein [K12372]
WS57_07565: glutathione ABC transporter substrate-binding protein [K13889]
WS57_07560: glutathione ABC transporter permease [K13890]
WS57_07555: glutathione ABC transporter permease [K13891]
WS57_07570: glutathione ABC transporter ATP-binding protein [K13892]
WS57_28905: peptide ABC transporter substrate-binding protein [K13893]
WS57_28900: microcin ABC transporter permease [K13894]
WS57_28895: peptide ABC transporter permease [K13895]
WS57_28890: microcin ABC transporter ATP-binding protein [K13896]
WS57_26675: iron ABC transporter substrate-binding protein [K23227]
WS57_26665: iron ABC transporter [K23228]
WS57_26660: cobalamin/Fe3+-siderophore ABC transporter ATP-binding protein [K10829; EC 7.2.2.16]
WS57_21290: ABC transporter permease [K10107]
WS57_21300: ABC transporter [K09688]
WS57_21305: ABC transporter ATP-binding protein [K09689; EC 7.6.2.12]
WS57_21790: ABC transporter permease [K09690]
WS57_26475: nodulation protein NodJ [K09694]
WS57_26480: nodulation factor ABC transporter ATP-binding protein NodI [K09695]
WS57_29155: cell division protein FtsX [K09808]
WS57_29150: lipoprotein ABC transporter ATP-binding protein [K09810; EC 7.6.2.-]
WS57_31080: LPS export ABC transporter permease LptF [K07091]
WS57_31085: LPS export ABC transporter permease LptG [K11720]
WS57_32705: LPS export ABC transporter ATP-binding protein [K06861; EC 7.5.2.5]
WS57_30395: lipid A export permease/ATP-binding protein MsbA [K11085; EC 7.5.2.6]
WS57_32320: metal ABC transporter permease [K24821]
WS57_18075: multidrug ABC transporter ATP-binding protein [K18893]
WS57_26680: peptide ABC transporter ATP-binding protein [K06160]
WS57_19545: ABC transporter ATP-binding protein [K02471]
